L-phenylalanine biosynthesis in Natronogracilivirga saccharolytica

Class: Amino-acid biosynthesis. Proteins placed by automatic annotation (unreviewed entries).

Sub-pathway: phenylpyruvate from prephenate
Step 1 of 1: prephenate dehydratase (EC 4.2.1.51); chorismate mutase (EC 5.4.99.5). Genes: pheA (NATSA_08905, A0A8J7RL16)
  prephenate + H(+) = 3-phenylpyruvate + CO2 + H2O [RHEA:21648]
  chorismate = prephenate [RHEA:13897]
